# Cellular respiration > pyruvate oxidation > mitochondrial pyruvate dehydrogenase complex > component E2

Organism: Setaria italica
Source: MapMan bin assignment (PLAZA 5.0)

Genes assigned to this bin (2):
- Seita.9G045700
- Seita.1G004200

Identifier: 2.2.1.2
Parent bin: Cellular respiration > pyruvate oxidation > mitochondrial pyruvate dehydrogenase complex
